Organism: Rattus norvegicus (translated from human by orthology)
Evidence: text mining, prediction, high-throughput screens or automatic expansion of pathway diagrams; not curated as such by hand

Text-mined or predicted regulation:
1. Transcription factors without a cited paper, each regulates transcription of [this gene product]: A0A8I5ZMQ8, A6IHU9, E2f4, Egr1, Fos, Foxa1, Gata2, Mitf, Runx1, Tfap2c [PAZAR, DoRothEA confidence D]; Zfx [ReMap, DoRothEA confidence D]

Target: Usp12
Identifier: D0RB01
Protein name: Ubiquitin carboxyl-terminal hydrolase 12